Terpenoid backbone biosynthesis - Flagellimonas lutaonensis
KEGG pathway mlt00900
Organism: Flagellimonas lutaonensis (Prokaryotes > Bacteria > Bacteroidota > Flagellimonas)
Genes are placed on KEGG's reference pathway by orthology. The organism may not use every step.
Class: Metabolism > Metabolism of terpenoids and polyketides

Terpenoids, also known as isoprenoids, are a large class of natural products consisting of isoprene (C5) units. There are two biosynthetic pathways, the mevalonate pathway and the non-mevalonate pathway or the MEP/DOXP pathway, for the terpenoid building blocks: isopentenyl diphosphate (IPP) and dimethylallyl diphosphate (DMAPP). The action of prenyltransferases then generates higher-order building blocks: geranyl diphosphate (GPP), farsenyl diphosphate (FPP), and geranylgeranyl diphosphate (GGPP), which are the precursors of monoterpenoids (C10), sesquiterpenoids (C15), and diterpenoids (C20), respectively. Condensation of these building blocks gives rise to the precursors of sterols (C30) and carotenoids (C40). The MEP/DOXP pathway is absent in higher animals and fungi, but in green plants the MEP/DOXP and mevalonate pathways co-exist in separate cellular compartments. The MEP/DOXP pathway, operating in the plastids, is responsible for the formation of essential oil monoterpenes and linalyl acetate, some sesquiterpenes, diterpenes, and carotenoids and phytol. The mevalonate pathway, operating in the cytosol, gives rise to triterpenes, sterols, and most sesquiterpenes.

C10-C20 isoprenoid biosynthesis, bacteria (module M00364, complete in this genome)
1. Dimethylallyl diphosphate + Isopentenyl diphosphate => Geranyl diphosphate. Dimethylallyl diphosphate + Isopentenyl diphosphate <=> Diphosphate + Geranyl diphosphate (R01658, EC 2.5.1.1). Catalysed by geranylgeranyl diphosphate synthase, type II: VC82_1581.
2. Geranyl diphosphate + Isopentenyl diphosphate => trans,trans-Farnesyl diphosphate. Geranyl diphosphate + Isopentenyl diphosphate <=> Diphosphate + trans,trans-Farnesyl diphosphate (R02003, EC 2.5.1.10). Catalysed by geranylgeranyl diphosphate synthase, type II: VC82_1581.
3. trans,trans-Farnesyl diphosphate + Isopentenyl diphosphate => Geranylgeranyl diphosphate. trans,trans-Farnesyl diphosphate + Isopentenyl diphosphate <=> Diphosphate + Geranylgeranyl diphosphate (R02061, EC 2.5.1.29). Catalysed by geranylgeranyl diphosphate synthase, type II: VC82_1581.

C5 isoprenoid biosynthesis, mevalonate pathway (module M00095, partly present)
1. Acetyl-CoA <=> Acetoacetyl-CoA. 2 Acetyl-CoA <=> CoA + Acetoacetyl-CoA (R00238, EC 2.3.1.9). Catalysed by acetyl-CoA C-acetyltransferase: VC82_2446.
2. Acetoacetyl-CoA + Acetyl-CoA => (S)-3-Hydroxy-3-methylglutaryl-CoA. Reaction R01978. No gene is listed for this step.
3. (S)-3-Hydroxy-3-methylglutaryl-CoA => (R)-Mevalonate. Reaction R02082. No gene is listed for this step.
4. (R)-Mevalonate => (R)-5-Phosphomevalonate. ATP + (R)-Mevalonate <=> ADP + (R)-5-Phosphomevalonate (R02245, EC 2.7.1.36). Catalysed by mevalonate kinase: VC82_1027.
5. (R)-5-Phosphomevalonate => (R)-5-Diphosphomevalonate. Reaction R03245. No gene is listed for this step.
6. (R)-5-Diphosphomevalonate => Isopentenyl diphosphate. ATP + (R)-5-Diphosphomevalonate <=> ADP + Orthophosphate + Isopentenyl diphosphate + CO2 (R01121, EC 4.1.1.33). Catalysed by diphosphomevalonate decarboxylase: VC82_1028.
7. Isopentenyl diphosphate <=> Dimethylallyl diphosphate (R01123, EC 5.3.3.2). Catalysed by isopentenyl-diphosphate Delta-isomerase: VC82_2269.

Further reactions
  (S)-3-Hydroxy-3-methylglutaryl-CoA <=> (R)-Mevalonate. (R)-Mevalonate + CoA + 2 NAD+ <=> (S)-3-Hydroxy-3-methylglutaryl-CoA + 2 NADH + 2 H+ (R02081, EC 1.1.1.88). Catalysed by hydroxymethylglutaryl-CoA reductase: VC82_984.
  D-Glyceraldehyde 3-phosphate + Pyruvate <=> 1-Deoxy-D-xylulose 5-phosphate. Pyruvate + D-Glyceraldehyde 3-phosphate <=> 1-Deoxy-D-xylulose 5-phosphate + CO2 (R05636, EC 2.2.1.7). Catalysed by 1-deoxy-D-xylulose-5-phosphate synthase: VC82_1568.
  trans,trans-Farnesyl diphosphate => di-trans,poly-cis-Undecaprenyl diphosphate. trans,trans-Farnesyl diphosphate + 8 Isopentenyl diphosphate <=> di-trans,poly-cis-Undecaprenyl diphosphate + 8 Diphosphate (R06447, EC 2.5.1.31). Catalysed by undecaprenyl diphosphate synthase: VC82_2011.
  trans,trans-Farnesyl diphosphate => all-trans-Octaprenyl diphosphate. trans,trans-Farnesyl diphosphate + 5 Isopentenyl diphosphate <=> all-trans-Octaprenyl diphosphate + 5 Diphosphate (R09248, EC 2.5.1.90). Catalysed by octaprenyl-diphosphate synthase: VC82_2084.
  S-Farnesyl protein => Protein C-terminal S-farnesyl-L-cysteine. S-Farnesyl protein + H2O <=> Protein C-terminal S-farnesyl-L-cysteine + Peptide (R09845, EC 3.4.24.84). Catalysed by STE24 endopeptidase: VC82_276.

Modules complete in this genome
  C10-C20 isoprenoid biosynthesis, bacteria (M00364)
